Peroxisome - Dermacentor albipictus (winter tick)
KEGG pathway dalb04146
Organism: Dermacentor albipictus (winter tick) (Eukaryotes > Animals > other Arthropods > Chelicerates)
Derived from the reference map by orthology, which does not show that the pathway is active here.
Class: Cellular Processes > Transport and catabolism

Interactions and regulation (reference wiring, genes placed by orthology):
  135914352 [PEX1] is linked to 139048041 [PEX6] (relation type not given).
  135911641 [PEX7] is linked to Pex5 (relation type not given).
  Pex5 is linked to Pex14 (relation type not given).
  Pex13 is linked to Pex14 (relation type not given).

Genes:
  Pex16 (135896307): (RefSeq) peroxisomal membrane protein PEX16 [K13335]
  Pex3 (135916017): (RefSeq) peroxisomal biogenesis factor 3 [K13336]
  Pex19 (135908636): (RefSeq) peroxisomal biogenesis factor 19 isoform X1 [K13337]
  Abcd3 (139049582): (RefSeq) ATP-binding cassette sub-family [K05677; EC 7.6.2.4]
  member: 1 [K05676, K05677; EC 7.6.2.4, 7.6.2.4]
  (ALD),: member 2 [EC:7.6.2.4]
  135914352: peroxisomal ATPase PEX1-like [K13338; EC 3.6.4.-]
  139048041: peroxisomal ATPase PEX6-like isoform X1 [K13339; EC 3.6.4.-]
  135911641: peroxisomal targeting signal 2 receptor-like [K13341]
  Pex5 (135900886): (RefSeq) peroxisomal targeting signal 1 receptor isoform X1 [K13342]
  Pex14 (135915490): (RefSeq) peroxisomal membrane protein PEX14 [K13343]
  Pex13 (135914452): (RefSeq) peroxisomal membrane protein PEX13 [K13344]
  Pex12 (139050937): (RefSeq) peroxisome assembly protein 12 [K13345]
  135917262: peroxisome assembly protein 10-B-like [K13346; EC 2.3.2.27]
  Pex2 (135899837): (RefSeq) peroxisome biogenesis factor 2 [K06664; EC 2.3.2.27, 2.3.2.36]
  135921928: mpv17-like protein 2 [K13348]
  139050467: mitochondrial inner membrane protein Mpv17-like [K13348]
  139050904: mitochondrial inner membrane protein Mpv17-like [K13348]
  135898627: mpv17-like protein isoform X1 [K13349]
  Pex11ab (135909601): (RefSeq) peroxisomal membrane protein 11A [K13352]
  135899964: peroxisomal membrane protein 11C-like [K13353]
  PMP34 (135901317): (RefSeq) peroxisomal membrane protein PMP34 [K13354]
  Hacl (135915027): (RefSeq) 2-hydroxyacyl-CoA lyase 1 isoform X1 [K12261; EC 4.1.2.63]
  Amacr (135913370): (RefSeq) alpha-methylacyl-CoA racemase isoform X1 [K01796; EC 5.1.99.4]
  135921807: probable phytanoyl-CoA dioxygenase isoform X1 [K00477; EC 1.14.11.18]
  139060807: phytanoyl-CoA dioxygenase, peroxisomal-like [K00477; EC 1.14.11.18]
  Acox3 (135900868): (RefSeq) peroxisomal acyl-coenzyme [K00232; EC 1.3.3.6]
  ACOX1 (139060178): (RefSeq) peroxisomal acyl-coenzyme [K00232; EC 1.3.3.6]
  Mfe2 (135902414): (RefSeq) peroxisomal multifunctional enzyme type 2 [K12405; EC 1.1.1.-, 4.2.1.107, 4.2.1.119]
  135906164: sterol carrier protein 2-like [K08764; EC 2.3.1.176]
  139050957: delta(3,5)-Delta(2,4)-dienoyl-CoA isomerase, mitochondrial isoform X1 [K12663; EC 5.3.3.21]
  Abcd1 (139060860): (RefSeq) ATP-binding cassette sub-family [K05676; EC 7.6.2.4]
  135896134: lysosomal cobalamin transporter ABCD4-like isoform X1 [K05678; EC 7.6.2.8]
  Acsl (135907939): (RefSeq) fatty acid CoA ligase Acsl3 isoform X1 [K01897; EC 6.2.1.3]
  135909416: long-chain-fatty-acid--CoA ligase 5 isoform X1 [K01897; EC 6.2.1.3]
  135909460: long-chain-fatty-acid--CoA ligase 5-like isoform X1 [K01897; EC 6.2.1.3]
  135914385: long-chain-fatty-acid--CoA ligase 4-like [K01897; EC 6.2.1.3]
  135915665: long-chain-fatty-acid--CoA ligase 4-like [K01897; EC 6.2.1.3]
  139047746: fatty acid CoA ligase Acsl3-like [K01897; EC 6.2.1.3]
  139047747: fatty acid CoA ligase Acsl3-like [K01897; EC 6.2.1.3]
  139049111: fatty acid CoA ligase Acsl3-like isoform X1 [K01897; EC 6.2.1.3]
  135901325: peroxisomal trans-2-enoyl-CoA reductase-like isoform X1 [K07753; EC 1.3.1.38]
  Dci (139061226): (RefSeq) enoyl-CoA delta isomerase 2 isoform X1 [K13239; EC 5.3.3.8]
  139050214: acyl-coenzyme [K13355; EC 3.6.1.77]
  139060138: carnitine O-acetyltransferase-like isoform X1 [K00624; EC 2.3.1.7]
  CROT (135901435): (RefSeq) peroxisomal carnitine O-octanoyltransferase isoform X1 [K05940; EC 2.3.1.137]
  135903415: malonyl-CoA decarboxylase, mitochondrial-like isoform X1 [K01578; EC 4.1.1.9]
  Gnpat (135906772): (RefSeq) dihydroxyacetone phosphate acyltransferase [K00649; EC 2.3.1.42]
  Agps (139048738): (RefSeq) alkyldihydroxyacetonephosphate synthase, peroxisomal isoform X1 [K00803; EC 2.5.1.26]
  135896944: putative fatty acyl-CoA reductase CG5065 isoform X1 [K13356; EC 1.2.1.84]
  135896945: putative fatty acyl-CoA reductase CG5065 [K13356; EC 1.2.1.84]
  135898937: fatty acyl-CoA reductase 1-like isoform X2 [K13356; EC 1.2.1.84]
  135898950: fatty acyl-CoA reductase 1-like isoform X1 [K13356; EC 1.2.1.84]
  135898951: fatty acyl-CoA reductase 1-like isoform X1 [K13356; EC 1.2.1.84]
  135900371: putative fatty acyl-CoA reductase CG5065 [K13356; EC 1.2.1.84]
  135908702: putative fatty acyl-CoA reductase CG5065 isoform X1 [K13356; EC 1.2.1.84]
  135917492: fatty acyl-CoA reductase 1-like isoform X1 [K13356; EC 1.2.1.84]
  135917494: fatty acyl-CoA reductase 1-like isoform X4 [K13356; EC 1.2.1.84]
  135918998: fatty acyl-CoA reductase 1-like [K13356; EC 1.2.1.84]
  135921132: putative fatty acyl-CoA reductase CG5065 [K13356; EC 1.2.1.84]
  Mvk (135903217): (RefSeq) mevalonate kinase [K00869; EC 2.7.1.36]
  Pmvk (135909615): (RefSeq) phosphomevalonate kinase [K13273; EC 2.7.4.2]
  139053468: D-amino-acid oxidase-like [K00273; EC 1.4.3.3]
  139061316: D-aspartate oxidase-like [K00273; EC 1.4.3.3]
  135911188: D-aspartate oxidase-like isoform X1 [K00272; EC 1.4.3.1]
  135901441: isocitrate dehydrogenase [NADP] cytoplasmic-like [K00031; EC 1.1.1.42]
  135901444: isocitrate dehydrogenase [NADP] cytoplasmic-like [K00031; EC 1.1.1.42]
  135901927: isocitrate dehydrogenase [NADP] cytoplasmic-like [K00031; EC 1.1.1.42]
  135908355: isocitrate dehydrogenase [NADP], mitochondrial-like isoform X1 [K00031; EC 1.1.1.42]
  135910166: isocitrate dehydrogenase [NADP] cytoplasmic-like isoform X1 [K00031; EC 1.1.1.42]
  135919728: isocitrate dehydrogenase [NADP] cytoplasmic-like [K00031; EC 1.1.1.42]
  Hmgcl (135905184): (RefSeq) hydroxymethylglutaryl-CoA lyase, mitochondrial isoform X1 [K01640; EC 4.1.3.4]
  135896300: 2-Hydroxyacid oxidase 1-like [K11517; EC 1.1.3.15]
  135900701: L-lactate oxidase-like [K11517; EC 1.1.3.15]
  135901631: uncharacterized protein [K11517; EC 1.1.3.15]
  135901874: uncharacterized protein isoform X1 [K11517; EC 1.1.3.15]
  135910894: 2-Hydroxyacid oxidase 1-like isoform X1 [K11517; EC 1.1.3.15]
  135912294: 2-Hydroxyacid oxidase 1-like [K11517; EC 1.1.3.15]
  135913671: uncharacterized protein [K11517; EC 1.1.3.15]
  135913675: uncharacterized protein isoform X5 [K11517; EC 1.1.3.15]
  135913680: 2-Hydroxyacid oxidase 1-like [K11517; EC 1.1.3.15]
  135914273: L-lactate oxidase-like [K11517; EC 1.1.3.15]
  135914274: uncharacterized protein [K11517; EC 1.1.3.15]
  135914286: L-lactate oxidase-like [K11517; EC 1.1.3.15]
  135914294: 2-Hydroxyacid oxidase 1-like [K11517; EC 1.1.3.15]
  135914515: 2-Hydroxyacid oxidase 1-like isoform X1 [K11517; EC 1.1.3.15]
  135918321: 2-Hydroxyacid oxidase 1-like [K11517; EC 1.1.3.15]
  135921181: 2-Hydroxyacid oxidase 1-like isoform X1 [K11517; EC 1.1.3.15]
  139049179: uncharacterized protein [K11517; EC 1.1.3.15]
  139049180: uncharacterized protein [K11517; EC 1.1.3.15]
  139049181: uncharacterized protein isoform X1 [K11517; EC 1.1.3.15]
  139055970: 2-Hydroxyacid oxidase 1-like isoform X1 [K11517; EC 1.1.3.15]
  Cat (135911483): (RefSeq) catalase isoform X1 [K03781; EC 1.11.1.6]
  135896208: superoxide dismutase [Cu-Zn]-like [K04565; EC 1.15.1.1]
  135902297: superoxide dismutase [Cu-Zn]-like [K04565; EC 1.15.1.1]
  Sod1 (135906221): (RefSeq) superoxide dismutase [Cu-Zn] [K04565; EC 1.15.1.1]
  135914187: superoxide dismutase [Cu-Zn] 5-like [K04565; EC 1.15.1.1]
  135916489: superoxide dismutase [Cu-Zn]-like [K04565; EC 1.15.1.1]
  135916653: superoxide dismutase [Cu-Zn]-like [K04565; EC 1.15.1.1]
  Sod2 (135917166): (RefSeq) superoxide dismutase [Mn], mitochondrial [K04564; EC 1.15.1.1]
  135917317: peroxiredoxin 2-like isoform X1 [K13279; EC 1.11.1.24]
  139048859: glutathione S-transferase kappa 1-like [K13299; EC 2.5.1.18]
  139048962: dehydrogenase/reductase SDR family member 4-like [K11147; EC 1.1.-.-]
